One subsystem of AGORA2 Vallitalea guaymasensis L81, a genome-scale metabolic model of Vallitalea guaymasensis L81, version 2.01: 13 reactions and 9 genes.

- dCMP + H2O + H+ <=> dUMP + Ammonium in the cytosol. DCMP Deaminase (EC 3.5.4.12), encoded by VguL81_RS11560. Rhea 22927; KEGG R01663; MetaNetX MNXR97185.
- dUMP + H2O => Deoxyuridine + phosphate in the cytosol. 5-Nucleotidase (dUMP) (EC 3.1.3.5, 3.1.3.89), encoded by VguL81_RS09800 or VguL81_RS02965. Rhea 29358; KEGG R02102; MetaNetX MNXR102028.
- 5,6-dihydrouracil + H2O => N-carbamoyl-beta-alaninate + H+ in the cytosol. Dihydropyrimidinase (5, 6-Dihydrouracil) (EC 3.5.2.2), encoded by VguL81_RS21190. Rhea 16124; KEGG R02269; MetaNetX MNXR97432.
- 5,6-dihydrothymine + H2O => 3-Ureidoisobutyrate + H+ in the cytosol. Dihydropyrimidinase (Dihydrothymine) (EC 3.5.2.2), encoded by VguL81_RS21190. MetaNetX MNXR97433.
- dUTP + H2O => dUMP + H+ + Diphosphate in the cytosol. DUTP Diphosphatase (EC 3.6.1.-, 3.6.1.23, 3.6.1.9), encoded by VguL81_RS20215. Rhea 10251; KEGG R02100; MetaNetX MNXR97822.
- H2O + UMP => phosphate + Uridine in the cytosol. 5-Nucleotidase (UMP) (EC 3.1.3.5), encoded by VguL81_RS09800. Rhea 29362; KEGG R00963; MetaNetX MNXR102032.
- phosphate + Uridine <=> alpha-D-Ribose 1-phosphate + uracil in the cytosol. Pyrimidine-Nucleoside Phosphorylase (Uracil) (EC 2.4.2.2, 2.4.2.3), encoded by VguL81_RS20535 or VguL81_RS10060. Rhea 24391; KEGG R01876; MetaNetX MNXR103377.
- cytosine + alpha-D-Ribose 1-phosphate <=> Cytidine + phosphate in the cytosol. pyrimidine nucleoside phosphorylase cytosine (EC 2.4.2.2), encoded by VguL81_RS20535. MetaNetX MNXR4547.
- Cytidine + H2O + H+ => Ammonium + Uridine in the cytosol. Cytidine Deaminase (EC 3.5.4.5), encoded by VguL81_RS20925 or VguL81_RS06245. Rhea 16072; KEGG R01878; MetaNetX MNXR97039.
- dCMP + H2O => Deoxycytidine + phosphate in the cytosol. 5-Nucleotidase (dCMP) (EC 3.1.3.5, 3.1.3.89), encoded by VguL81_RS09800. Rhea 29366; KEGG R01664; MetaNetX MNXR102033.
- Deoxycytidine + H2O + H+ => Deoxyuridine + Ammonium in the cytosol. Deoxycytidine Deaminase (EC 3.5.4.5), encoded by VguL81_RS20925 or VguL81_RS06245. Rhea 13436; KEGG R02485; MetaNetX MNXR97207.
- CMP + H2O => Cytidine + phosphate in the cytosol. 5-Nucleotidase (CMP) (EC 3.1.3.5, 3.1.3.91), encoded by VguL81_RS09800. Rhea 29370; KEGG R00511; MetaNetX MNXR102034.
- dTMP + H2O => phosphate + Thymidine in the cytosol. 5-Nucleotidase (dTMP) (EC 3.1.3.35, 3.1.3.5, 3.1.3.89), encoded by VguL81_RS09800. Rhea 11083; KEGG R01569; MetaNetX MNXR102035.

Genes: VguL81_RS20925, VguL81_RS06245, VguL81_RS11560, VguL81_RS21190, VguL81_RS20215, VguL81_RS09800, VguL81_RS02965, VguL81_RS20535, VguL81_RS10060

Subsystem: Pyrimidine catabolism